Polyunsaturated fatty acid biosynthesis in Cyprinodon variegatus

Class: Lipid metabolism. Proteins placed by automatic annotation (unreviewed entries).

Member: very-long-chain 3-oxoacyl-CoA synthase (EC 2.3.1.199). Genes: ELOVL5 (A0A3Q2EEP8)
  a very-long-chain acyl-CoA + malonyl-CoA + H(+) = a very-long-chain 3-oxoacyl-CoA + CO2 + CoA [RHEA:32727]
  (5Z,8Z,11Z,14Z)-eicosatetraenoyl-CoA + malonyl-CoA + H(+) = (7Z,10Z,13Z,16Z)-3-oxodocosatetraenoyl-CoA + CO2 + CoA [RHEA:36475]
  (9Z,12Z)-octadecadienoyl-CoA + malonyl-CoA + H(+) = (11Z,14Z)-3-oxoicosa-11,14-dienoyl-CoA + CO2 + CoA [RHEA:36503]
  (9Z)-octadecenoyl-CoA + malonyl-CoA + H(+) = 3-oxo-(11Z)-eicosenoyl-CoA + CO2 + CoA [RHEA:36511]
  (9Z,12Z,15Z)-octadecatrienoyl-CoA + malonyl-CoA + H(+) = (11Z,14Z,17Z)-3-oxoeicosatrienoyl-CoA + CO2 + CoA [RHEA:36523]
  (6Z,9Z,12Z)-octadecatrienoyl-CoA + malonyl-CoA + H(+) = 3-oxo-(8Z,11Z,14Z)-eicosatrienoyl-CoA + CO2 + CoA [RHEA:35379]
  (6Z,9Z,12Z,15Z)-octadecatetraenoyl-CoA + malonyl-CoA + H(+) = 3-oxo-(8Z,11Z,14Z,17Z)-eicosatetraenoyl-CoA + CO2 + CoA [RHEA:35391]
  (11Z)-octadecenoyl-CoA + malonyl-CoA + H(+) = 3-oxo-(13Z)-eicosenoyl-CoA + CO2 + CoA [RHEA:39679]
  (9Z)-hexadecenoyl-CoA + malonyl-CoA + H(+) = 3-oxo-(11Z)-octadecenoyl-CoA + CO2 + CoA [RHEA:39675]
Member: acyl-CoA (8-3)-desaturase (EC 1.14.19.44). Genes: ENSCVAG00000004668.1 (A0A3Q2CEL1), ENSCVAG00000004729.1 (A0A3Q2CEN4), ENSCVAG00000001001.1 (A0A3Q2DR83)
  (8Z,11Z,14Z,17Z)-eicosatetraenoyl-CoA + 2 Fe(II)-[cytochrome b5] + O2 + 2 H(+) = (5Z,8Z,11Z,14Z,17Z)-eicosapentaenoyl-CoA + 2 Fe(III)-[cytochrome b5] + 2 H2O [RHEA:46420]
